# Sulfur relay system - Streptococcus pseudopneumoniae
KEGG pathway std04122
Organism: Streptococcus pseudopneumoniae (Prokaryotes > Bacteria > Bacilli > Streptococcus)
The steps and any description are KEGG's general ones. This genome's genes are matched to them by orthology.
Class: Genetic Information Processing > Folding, sorting and degradation

## Interactions and regulation (reference wiring, genes placed by orthology)
* SPPN_04465 [iscS]/SPPN_05285 [iscS] activates SPPN_04470 [thiI].

## Genes
* SPPN_04465: pyridoxal-phosphate dependent aminotransferase [K04487; EC 2.8.1.7]
* SPPN_05285: cysteine desulfurase [K04487; EC 2.8.1.7]
* mnmA (SPPN_01290): tRNA-specific 2-thiouridylase MnmA [K00566; EC 2.8.1.13]
* SPPN_04470: thiamine biosynthesis protein ThiI [K03151; EC 2.8.1.4]
